IMP biosynthesis via de novo pathway in Cephalotus follicularis

Class: Purine metabolism. Proteins placed by automatic annotation (unreviewed entries).

Sub-pathway: IMP from 5-formamido-1-(5-phospho-D-ribosyl)imidazole-4-carboxamide
Step 1 of 1: IMP cyclohydrolase (EC 3.5.4.10); phosphoribosylaminoimidazolecarboxamide formyltransferase (EC 2.1.2.3). Genes: CFOL_v3_24557 (A0A1Q3CM12)
  IMP + H2O = 5-formamido-1-(5-phospho-D-ribosyl)imidazole-4-carboxamide [RHEA:18445]
  (6R)-10-formyltetrahydrofolate + 5-amino-1-(5-phospho-beta-D-ribosyl)imidazole-4-carboxamide = 5-formamido-1-(5-phospho-D-ribosyl)imidazole-4-carboxamide + (6S)-5,6,7,8-tetrahydrofolate [RHEA:22192]

Sub-pathway: N(1)-(5-phospho-D-ribosyl)glycinamide from 5-phospho-alpha-D-ribose 1-diphosphate
Step 1 of 2: amidophosphoribosyltransferase (EC 2.4.2.14). Genes: CFOL_v3_03807 (A0A1Q3AWZ9)
  5-phospho-beta-D-ribosylamine + L-glutamate + diphosphate = 5-phospho-alpha-D-ribose 1-diphosphate + L-glutamine + H2O [RHEA:14905]
Step 2 of 2: phosphoribosylamine--glycine ligase (EC 6.3.4.13). Genes: CFOL_v3_06817 (A0A1Q3B5M3)
  5-phospho-beta-D-ribosylamine + glycine + ATP = N(1)-(5-phospho-beta-D-ribosyl)glycinamide + ADP + phosphate + H(+) [RHEA:17453]

Sub-pathway: N(2)-formyl-N(1)-(5-phospho-D-ribosyl)glycinamide from N(1)-(5-phospho-D-ribosyl)glycinamide (10-formyl THF route)
Step 1 of 1: phosphoribosylglycinamide formyltransferase 1 (EC 2.1.2.2). Genes: CFOL_v3_08709 (A0A1Q3BBI1), CFOL_v3_11245 (A0A1Q3BIF0)
  N(1)-(5-phospho-beta-D-ribosyl)glycinamide + (6R)-10-formyltetrahydrofolate = N(2)-formyl-N(1)-(5-phospho-beta-D-ribosyl)glycinamide + (6S)-5,6,7,8-tetrahydrofolate + H(+) [RHEA:15053]

Sub-pathway: 5-amino-1-(5-phospho-D-ribosyl)imidazole from N(2)-formyl-N(1)-(5-phospho-D-ribosyl)glycinamide
Step 1 of 2: phosphoribosylformylglycinamidine synthase (EC 6.3.5.3). Genes: CFOL_v3_13833 (A0A1Q3BQW2)
  N(2)-formyl-N(1)-(5-phospho-beta-D-ribosyl)glycinamide + L-glutamine + ATP + H2O = 2-formamido-N(1)-(5-O-phospho-beta-D-ribosyl)acetamidine + L-glutamate + ADP + phosphate + H(+) [RHEA:17129]
Step 2 of 2: phosphoribosylformylglycinamidine cyclo-ligase (EC 6.3.3.1). Genes: CFOL_v3_33017 (A0A1Q3DBA1)
  2-formamido-N(1)-(5-O-phospho-beta-D-ribosyl)acetamidine + ATP = 5-amino-1-(5-phospho-beta-D-ribosyl)imidazole + ADP + phosphate + H(+) [RHEA:23032]

Sub-pathway: 5-amino-1-(5-phospho-D-ribosyl)imidazole-4-carboxylate from 5-amino-1-(5-phospho-D-ribosyl)imidazole (carboxylase route)
Step 1 of 1: phosphoribosylaminoimidazole carboxylase (EC 4.1.1.21). Genes: CFOL_v3_10275 (A0A1Q3BFS1)
  5-amino-1-(5-phospho-D-ribosyl)imidazole-4-carboxylate + H(+) = 5-amino-1-(5-phospho-beta-D-ribosyl)imidazole + CO2 [RHEA:10792]

Sub-pathway: 5-amino-1-(5-phospho-D-ribosyl)imidazole-4-carboxamide from 5-amino-1-(5-phospho-D-ribosyl)imidazole-4-carboxylate
Step 1 of 2: phosphoribosylaminoimidazolesuccinocarboxamide synthase (EC 6.3.2.6). Genes: CFOL_v3_10305 (A0A1Q3BFU8)
  5-amino-1-(5-phospho-D-ribosyl)imidazole-4-carboxylate + L-aspartate + ATP = (2S)-2-[5-amino-1-(5-phospho-beta-D-ribosyl)imidazole-4-carboxamido]succinate + ADP + phosphate + 2 H(+) [RHEA:22628]
Step 2 of 2: adenylosuccinate lyase (EC 4.3.2.2). Genes: CFOL_v3_00342 (A0A1Q3AME3)
  N(6)-(1,2-dicarboxyethyl)-AMP = fumarate + AMP [RHEA:16853]
  (2S)-2-[5-amino-1-(5-phospho-beta-D-ribosyl)imidazole-4-carboxamido]succinate = 5-amino-1-(5-phospho-beta-D-ribosyl)imidazole-4-carboxamide + fumarate [RHEA:23920]
